Organism: Brassica oleracea var. capitata
Source: Boleracea_capitataCyc enzyme list, placed on PMN pathways by enzyme name (computationally predicted pathway/genome database)

Reaction steps:
1. an oxidized thioredoxin + NADPH + H+ => a reduced thioredoxin + NADP+ (EC 1.8.1.9)
   enzyme: thioredoxin reductase, encoded by Bol044324, Bol014438, Bol028283, Bol018404, Bol006939, Bol044620, Bol028285, Bol014435, Bol006755, Bol021120, Bol028284, Bol006698, Bol028282, Bol045710, Bol034269, Bol032732, Bol012427, Bol026611, Bol034505, Bol026612, Bol010741, Bol020542, Bol019285, Bol043388, Bol014639, Bol035816, Bol040793, Bol041084, Bol007154, Bol036138, Bol033026, Bol020834, Bol041840, Bol037240, Bol033548, Bol019408, Bol008639, Bol010817, Bol018787, Bol019638
   follows step 2
2. a reduced thioredoxin + an oxidized electron carrier => an oxidized thioredoxin + a reduced two electron carrier
   no enzyme is linked to this step in the database

Genes (40): Bol044324, Bol014438, Bol028283, Bol018404, Bol006939, Bol044620, Bol028285, Bol014435, Bol006755, Bol021120, Bol028284, Bol006698, Bol028282, Bol045710, Bol034269, Bol032732, Bol012427, Bol026611, Bol034505, Bol026612, Bol010741, Bol020542, Bol019285, Bol043388, Bol014639, Bol035816, Bol040793, Bol041084, Bol007154, Bol036138, Bol033026, Bol020834, Bol041840, Bol037240, Bol033548, Bol019408, Bol008639, Bol010817, Bol018787, Bol019638

This is the pathway thioredoxin pathway

Identifier: THIOREDOX-PWY
Pathway class: Reductant Biosynthesis
Evidence in the reference record: experimental

Summary (from the reference record of this pathway):
General background: Thioredoxins are ubiquitous small proteins, i.e. thiol:disulfide oxidoreductases, which contain a reactive disulfide bridge. Therefore reduced thioredoxins have the ability to regulate a vast number of physiological functions by reducing disulfide bridges on target proteins. The so oxidized thiredoxins are then reduced back by thioredoxin reductases; the cyclic process referred to as thioredoxin system [PMID 15012197]. Thioredoxins are found in different cellular components such as cytosol (TRXh), mitochondria and chloroplasts (TRXm, f, x and y). Those thioredoxins are reduced by different electron donor systems; the chloroplastic thioredoxins using ferredoxin and the cytosolic/mitochondrial thioredoxins NADPH as electron source [PMID 15642341]. About the pathway: Two genes (NTRA, NTRB) encoding cytosolic and mitochondrial isoforms of thioredoxin disulfide reductase have been identified and partially characterized in Arabidopsis thaliana [PMID 8308900]. Using knock-out mutants of Arabidopsis the two genes have been shown to both express two splice variants each, encoding for cytosolic and mitochondrial isoforms. The results indicate that NTRA codes mainly for the cytosolic isoform and NTRB represents the major mitochondrial form [PMID 8308900] [PMID 15642341]. Recently a third isoform NTRC has been identified in rice which counterpart in Arabidopsis thaliana appears to be involved in plant protection against oxidative stress [PMID 15292215].
